Glycolysis in Candidate division TM6 bacterium GW2011 GWF2 28 16

Genome GCA_001029715.1 (Other_Bacteria); 9 of 18 orthologous groups present.

- Pgi, Glucose-6-phosphate isomerase (COG0166; EC 5.3.1.9): US01_C0001G0613 (AKM81556.1, 357 aa)
  alpha-D-glucose 6-phosphate = beta-D-fructose 6-phosphate
- RbsK, 6-phosphofructokinase, ribokinase family (COG0524; EC 2.7.1.11): US01_C0001G0181 (AKM81141.1, 311 aa), US01_C0001G0519 (AKM81468.1, 315 aa)
  beta-D-fructose 6-phosphate + ATP = beta-D-fructose 1,6-bisphosphate + ADP + H(+)
- FbaB, Fructose bisphosphate aldolase, class IA (COG1830; EC 4.1.2.13): US01_C0001G0432 (AKM81383.1, 356 aa)
  beta-D-fructose 1,6-bisphosphate = D-glyceraldehyde 3-phosphate + dihydroxyacetone phosphate
- TpiA, Triosephosphate isomerase (COG0149; EC 5.3.1.1): US01_C0001G0725 (AKM81652.1, 235 aa)
  D-glyceraldehyde 3-phosphate = dihydroxyacetone phosphate
- GapA, Glyceraldehyde-3-phosphate dehydrogenase (COG0057; EC 1.2.1.12): US01_C0001G0729 (AKM81656.1, 349 aa)
  D-glyceraldehyde 3-phosphate + phosphate + NAD(+) = (2R)-3-phospho-glyceroyl phosphate + NADH + H(+)
- Pgk, 3-phosphoglycerate kinase (COG0126; EC 2.7.2.3): US01_C0001G0093 (AKM81056.1, 431 aa)
  (2R)-3-phosphoglycerate + ATP = (2R)-3-phospho-glyceroyl phosphate + ADP
- GpmI, Phosphoglycerate mutase, BPG-independent (COG0696; EC 5.4.2.12): US01_C0001G0630 (AKM81572.1, 502 aa)
  (2R)-2-phosphoglycerate = (2R)-3-phosphoglycerate
- Eno, Enolase (COG0148; EC 4.2.1.11): US01_C0001G0614 (AKM81557.1, 418 aa), US01_C0001G0631 (AKM81573.1, 428 aa)
  (2R)-2-phosphoglycerate = phosphoenolpyruvate + H2O
- PykF, Pyruvate kinase (COG0469; EC 2.7.1.40): US01_C0001G0689 (AKM81620.1, 467 aa)
  pyruvate + ATP = phosphoenolpyruvate + ADP + H(+)
Not found in this genome: Glk (COG0837), Hxk (COG5026), OxdD (COG2140), PfkA (COG0205), Pfk2 (COG4809), Fba (COG0191), Fba1 (COG3588), GpmA (COG0588), ApgM (COG3635)
